Organism: Calditerricola satsumensis. Proteins placed by automatic annotation (unreviewed entries).

Sub-pathway: D-alanine from L-alanine
Step 1 of 1: alanine racemase (EC 5.1.1.1). Genes: GCM10007043_10130 (A0A8J3FC03)
  L-alanine = D-alanine [RHEA:20249]

Pathway: D-alanine biosynthesis (amino-acid biosynthesis) in Calditerricola satsumensis.
